One subsystem of Gut microbiome atlas model msp_0957, a genome-scale metabolic model of unclassified Ruminococcaceae (metagenomic species pangenome msp_0957): 5 reactions.
The model file names no subsystems; reactions are grouped by the subsystem or pathway that their identifiers have in BiGG, VMH, KEGG or MetaCyc, so a group may be only a fragment of its pathway.

1. myo-Inositol:NAD+ 2-oxidoreductase, EC 1.1.1.18
   NADH + H+ + 2-Inosose → NAD + L-Inositol  (cytosol)

2. 1D-myo-Inositol 3-phosphate phosphahydrolase, EC 3.1.3.25
   H2O + Inositol 3-phosphate → Phosphate + H+ + L-Inositol  (cytosol)

3. dTTP:alpha-D-glucose-1-phosphate thymidylyltransferase, EC 2.7.7.24, 2.7.7.33
   Glucose-1-phosphate + TTP ⇌ PPi + dTDPglucose  (cytosol)

4. dTDPglucose 4,6-hydro-lyase, EC 4.2.1.46
   dTDPglucose → H2O + dTDP-4-oxo-6-deoxy-D-glucose  (cytosol)

5. dTDP-4-dehydro-6-deoxy-D-glucose 3,5-epimerase, EC 5.1.3.13
   dTDP-4-oxo-6-deoxy-D-glucose ⇌ dTDP-4-oxo-L-rhamnose  (cytosol)

Subsystem: Streptomycin biosynthesis